C2: predicted functional interactions
Reactome functional interaction network. Organism: Homo sapiens.

- C2 has a predicted functional interaction (classifier score) with C8B (0.89), CFI (0.91).